Organism: Methanofollis aquaemaris N2F9704, genome GCF_017357525.1 (Euryarchaeota); 10 of 16 orthologous groups of one pathway present.

- RpoA, DNA-directed RNA polymerase, alpha subunit/40 kD subunit (COG0202): RJ40_RS09710 (WP_265580653.1, 274 aa)
- RpoB, DNA-directed RNA polymerase, beta subunit/140 kD subunit (COG0085): RJ40_RS04815 (WP_265582608.1, 523 aa), RJ40_RS04820 (WP_265582223.1, 604 aa)
- RpoC, DNA-directed RNA polymerase, beta' subunit/160 kD subunit (COG0086): RJ40_RS04825 (WP_265582224.1, 885 aa), RJ40_RS04830 (WP_265582225.1, 389 aa)
- RpoF, DNA-directed RNA polymerase, subunit F (COG1460): RJ40_RS04145 (WP_265582097.1, 116 aa)
- RpoZ, DNA-directed RNA polymerase, subunit K/omega (COG1758): RJ40_RS09680 (WP_265580649.1, 56 aa)
- RPB5, DNA-directed RNA polymerase, subunit H, RpoH/RPB5 (COG2012): RJ40_RS04810 (WP_265582222.1, 83 aa)
- RPB7, DNA-directed RNA polymerase, subunit E'/Rpb7 (COG1095): RJ40_RS07155 (WP_265580173.1, 186 aa)
- RPB9, DNA-directed RNA polymerase, subunit M/Transcription elongation factor TFIIS (COG1594): RJ40_RS03580 (WP_265581987.1, 104 aa)
- RPB11, DNA-directed RNA polymerase, subunit L/RPAC2 (COG1761): RJ40_RS08190 (WP_265580369.1, 92 aa)
- RPC10, DNA-directed RNA polymerase, subunit RPC12/RpoP, contains C4-type Zn-finger (COG1996): RJ40_RS10270 (WP_220681115.1, 50 aa)
Not found in this genome: RpoD (COG0568), RpoE (COG1595), RpoE (COG3343), RpoEps (COG5503), RpoN (COG1508), FliA (COG1191)

Pathway or system: RNA polymerase.
